# RNA degradation - Latilactobacillus curvatus
KEGG pathway lcv03018
Organism: Latilactobacillus curvatus (Prokaryotes > Bacteria > Bacilli > Latilactobacillus)
The steps and any description are KEGG's general ones. This genome's genes are matched to them by orthology.
Class: Genetic Information Processing > Folding, sorting and degradation

Genes:
* FBA2_03185: phosphopyruvate hydratase [K01689; EC 4.2.1.11]
* FBA2_07110: ribonuclease R [K12573; EC 3.1.13.1]
* FBA2_08170: ATP-dependent RNA helicase [K05592; EC 5.6.2.7]
* FBA2_04555: recombinase RecQ [K03654; EC 5.6.2.4]
* FBA2_09360: ATP-dependent DNA helicase RecQ [K03654; EC 5.6.2.4]
* FBA2_02700: ribonuclease Y [K18682; EC 3.1.-.-]
* FBA2_04175: ribonuclease J [K12574; EC 3.1.-.-]
* FBA2_04310: RNase J family beta-CASP ribonuclease [K12574; EC 3.1.-.-]
* FBA2_04490: 6-phosphofructokinase [K00850; EC 2.7.1.11]
* FBA2_06205: molecular chaperone DnaK [K04043]
* FBA2_01870: chaperonin GroL [K04077; EC 5.6.1.7]
